Cytoskeleton organisation > actin and tubulin folding > post-CCT Tubulin folding pathway > TFC tubulin folding cofactors > cofactor (TFC-C)
Trochodendron aralioides, MapMan bin assignment (PLAZA 5.0)

Identifier: 20.3.3.1.3
Parent bin: Cytoskeleton organisation > actin and tubulin folding > post-CCT Tubulin folding pathway > TFC tubulin folding cofactors

Genes assigned to this bin (1):
- TAR381G0927
